Menaquinone biosynthesis in Glaesserella parasuis SH0165

Class: Quinol/quinone metabolism. Proteins placed by automatic annotation (unreviewed entries).

Sub-pathway: menaquinol from 1,4-dihydroxy-2-naphthoate
Step 1 of 2: 1,4-dihydroxy-2-naphthoate polyprenyltransferase (EC 2.5.1.74). Genes: menA (HAPS_1051, B8F5R8)
  an all-trans-polyprenyl diphosphate + 1,4-dihydroxy-2-naphthoate + H(+) = a 2-demethylmenaquinol + CO2 + diphosphate [RHEA:26478]
Step 2 of 2: demethylmenaquinone methyltransferase (EC 2.1.1.163); 2-methoxy-6-polyprenyl-1,4-benzoquinol methylase (EC 2.1.1.201). Genes: ubiE (HAPS_1371, B8F6J9)
  a 2-demethylmenaquinol + S-adenosyl-L-methionine = a menaquinol + S-adenosyl-L-homocysteine + H(+) [RHEA:42640]
  a 2-methoxy-6-(all-trans-polyprenyl)benzene-1,4-diol + S-adenosyl-L-methionine = a 5-methoxy-2-methyl-3-(all-trans-polyprenyl)benzene-1,4-diol + S-adenosyl-L-homocysteine + H(+) [RHEA:28286]

Not placed at a step:
Member: o-succinylbenzoate synthase (EC 4.2.1.113). Genes: menC (HAPS_0367, B8F3Z8)
  (1R,6R)-6-hydroxy-2-succinyl-cyclohexa-2,4-diene-1-carboxylate = 2-succinylbenzoate + H2O [RHEA:10196]
Member: isochorismate synthase (EC 5.4.4.2). Genes: menF (HAPS_1259, B8F6A0)
  chorismate = isochorismate [RHEA:18985]
Member: 2-succinyl-5-enolpyruvyl-6-hydroxy-3-cyclohexene-1-carboxylic-acid synthase (EC 2.2.1.9). Genes: menD (HAPS_1250, B8F691)
  isochorismate + 2-oxoglutarate + H(+) = 5-enolpyruvoyl-6-hydroxy-2-succinyl-cyclohex-3-ene-1-carboxylate + CO2 [RHEA:25593]
Member: 2-succinyl-6-hydroxy-2,4-cyclohexadiene-1-carboxylate synthase (EC 4.2.99.20). Genes: yfbB (HAPS_1251, B8F692)
  5-enolpyruvoyl-6-hydroxy-2-succinyl-cyclohex-3-ene-1-carboxylate = (1R,6R)-6-hydroxy-2-succinyl-cyclohexa-2,4-diene-1-carboxylate + pyruvate [RHEA:25597]
Member: 1,4-dihydroxy-2-naphthoyl-CoA synthase (EC 4.1.3.36). Genes: menB (HAPS_1422, B8F6P2)
  2-succinylbenzoyl-CoA + H(+) = 1,4-dihydroxy-2-naphthoyl-CoA + H2O [RHEA:26562]
